Pathway: Vitamin B6 metabolism - Brucella intermedia
KEGG pathway oin00750
Organism: Brucella intermedia (Prokaryotes > Bacteria > Alphaproteobacteria > Brucella)
Genes are placed on KEGG's reference pathway by orthology. The organism may not use every step.
Class: Metabolism > Metabolism of cofactors and vitamins

[Pyridoxal phosphate biosynthesis, erythrose-4P => pyridoxal-P (module M00124, partly present)]
1. D-Erythrose 4-phosphate <=> 4-Phospho-D-erythronate. Reaction R01825. No gene is listed for this step.
2. 4-Phospho-D-erythronate <=> 2-Oxo-3-hydroxy-4-phosphobutanoate. Reaction R04210. No gene is listed for this step.
3. 2-Oxo-3-hydroxy-4-phosphobutanoate <=> O-Phospho-4-hydroxy-L-threonine. O-Phospho-4-hydroxy-L-threonine + 2-Oxoglutarate <=> 2-Oxo-3-hydroxy-4-phosphobutanoate + L-Glutamate (R05085, EC 2.6.1.52). Catalysed by phosphoserine aminotransferase: IAR37_00105.
4. O-Phospho-4-hydroxy-L-threonine => 2-Amino-3-oxo-4-phosphonooxybutyrate. O-Phospho-4-hydroxy-L-threonine + NAD+ <=> 2-Amino-3-oxo-4-phosphonooxybutyrate + NADH + H+ (R05681, EC 1.1.1.262). Catalysed by 4-hydroxythreonine-4-phosphate dehydrogenase: pdxA (IAR37_06535), IAR37_15540.
5. 2-Amino-3-oxo-4-phosphonooxybutyrate => 3-Amino-2-oxopropyl phosphate. 2-Amino-3-oxo-4-phosphonooxybutyrate <=> 3-Amino-2-oxopropyl phosphate + CO2 (R07406, EC 1.1.1.262). Catalysed by 4-hydroxythreonine-4-phosphate dehydrogenase: pdxA, IAR37_15540.
6. 3-Amino-2-oxopropyl phosphate => Pyridoxine phosphate. 3-Amino-2-oxopropyl phosphate + 1-Deoxy-D-xylulose 5-phosphate <=> Pyridoxine phosphate + Orthophosphate + 2 H2O (R05838, EC 2.6.99.2). Catalysed by pyridoxine 5-phosphate synthase: IAR37_10735.
7. Pyridoxine phosphate => Pyridoxal phosphate. Pyridoxine phosphate + Oxygen <=> Hydrogen peroxide + Pyridoxal phosphate (R00278, EC 1.4.3.5). Catalysed by pyridoxamine 5'-phosphate oxidase: pdxH (IAR37_05335).

[Further reactions]
* O-Phospho-4-hydroxy-L-threonine => 4-Hydroxy-L-threonine. O-Phospho-4-hydroxy-L-threonine + H2O <=> 4-Hydroxy-L-threonine + Orthophosphate (R05086, EC 4.2.3.1). Catalysed by threonine synthase: IAR37_05675.
* Pyridoxal => Pyridoxal phosphate. ATP + Pyridoxal <=> ADP + Pyridoxal phosphate (R00174, EC 2.7.1.35). Catalysed by pyridoxine kinase: pdxY (IAR37_00795).
* Pyridoxine <=> Pyridoxal. Pyridoxine + Oxygen <=> Pyridoxal + Hydrogen peroxide (R01711, EC 1.4.3.5). Catalysed by pyridoxamine 5'-phosphate oxidase: pdxH.
* Pyridoxine => Pyridoxine phosphate. ATP + Pyridoxine <=> ADP + Pyridoxine phosphate (R01909, EC 2.7.1.35). Catalysed by pyridoxine kinase: pdxY.
* Pyridoxamine phosphate => Pyridoxal phosphate. Pyridoxamine phosphate + H2O + Oxygen <=> Pyridoxal phosphate + Ammonia + Hydrogen peroxide (R00277, EC 1.4.3.5). Catalysed by pyridoxamine 5'-phosphate oxidase: pdxH.
* Pyridoxamine <=> Pyridoxal. Pyridoxamine + H2O + Oxygen <=> Pyridoxal + Ammonia + Hydrogen peroxide (R01710, EC 1.4.3.5). Catalysed by pyridoxamine 5'-phosphate oxidase: pdxH.
* Pyridoxamine => Pyridoxamine phosphate. ATP + Pyridoxamine <=> ADP + Pyridoxamine phosphate (R02493, EC 2.7.1.35). Catalysed by pyridoxine kinase: pdxY.
